Gut microbiome atlas model msp_1929: Metabolism of xenobiotics by cytochrome P450
Organism: unclassified ML615J-28 Tenericutes (metagenomic species pangenome msp_1929)
18 reactions.
The model file names no subsystems; reactions are grouped by the subsystem or pathway that their identifiers have in BiGG, VMH, KEGG or MetaCyc, so a group may be only a fragment of its pathway.

- S-(2,2-Dichloro-1-hydroxy)ethyl glutathione → GSH + 2,2-Dichloroacetaldehyde in the cytosol. 2,2-Dichloroacetaldehyde:glutathione R-transferase (EC 2.5.1.18), no gene assigned.
- GSH + (1R,2S)-Naphthalene epoxide → (1R)-Hydroxy-(2R)-glutathionyl-1,2-dihydronaphthalene in the cytosol. RX:glutathione R-transferase (EC 2.5.1.18), no gene assigned.
- GSH + (1S,2R)-Naphthalene epoxide → (1R)-Glutathionyl-(2R)-hydroxy-1,2-dihydronaphthalene in the cytosol. RX:glutathione R-transferase (EC 2.5.1.18), no gene assigned.
- GSH + (1S,2R)-Naphthalene epoxide → (1S)-Hydroxy-(2S)-glutathionyl-1,2-dihydronaphthalene in the cytosol. RX:glutathione R-transferase (EC 2.5.1.18), no gene assigned.
- GSH + 1-Nitronaphthalene-7,8-oxide → 1-Nitro-7-hydroxy-8-glutathionyl-7,8-dihydronaphthalene in the cytosol. 1-Nitronaphthalene-7,8-oxide:glutathione R-transferase (EC 2.5.1.18), no gene assigned.
- GSH + 1-Nitronaphthalene-7,8-oxide → 1-Nitro-7-glutathionyl-8-hydroxy-7,8-dihydronaphthalene in the cytosol. 1-Nitronaphthalene-7,8-oxide:glutathione R-transferase (EC 2.5.1.18), no gene assigned.
- GSH + 1-Nitronaphthalene-5,6-oxide → 1-Nitro-5-hydroxy-6-glutathionyl-5,6-dihydronaphthalene in the cytosol. 1-Nitronaphthalene-5,6-oxide:glutathione R-transferase (EC 2.5.1.18), no gene assigned.
- GSH + 1-Nitronaphthalene-5,6-oxide → 1-Nitro-5-glutathionyl-6-hydroxy-5,6-dihydronaphthalene in the cytosol. 1-Nitronaphthalene-5,6-oxide:glutathione R-transferase (EC 2.5.1.18), no gene assigned.
- GSH + Bromobenzene-3,4-oxide ⇌ 3,4-Dihydro-3-hydroxy-4-S-glutathionyl bromobenzene in the cytosol. Bromobenzene-3,4-oxide:glutathione R-transferase (EC 2.5.1.18), no gene assigned.
- GSH + Bromobenzene-2,3-oxide ⇌ 2,3-Dihydro-2-S-glutathionyl-3-hydroxy bromobenzene in the cytosol. Bromobenzene-2,3-oxide:glutathione R-transferase (EC 2.5.1.18), no gene assigned.
- GSH + Benzo[a]pyrene-4,5-oxide → 4,5-Dihydro-4-hydroxy-5-S-glutathionyl-benzo[a]pyrene in the cytosol. Benzo[a]pyrene-4,5-oxide:glutathione R-transferase (EC 2.5.1.18), no gene assigned.
- GSH + Benzo[a]pyrene-7,8-diol ⇌ H2O + 7,8-Dihydro-7-hydroxy-8-S-glutathionyl-benzo[a]pyrene in the cytosol. Benzo[a]pyrene-7,8-diol:glutathione R-transferase (EC 2.5.1.18), no gene assigned.
- GSH + 2,2-Dichlorooxirane ⇌ H+ + Cl- + 2-(S-Glutathionyl)acetyl chloride in the cytosol. 1,1-Dichloroethylene epoxide:glutathione R-transferase (EC 2.5.1.18), no gene assigned.
- GSH + Chloroacetyl chloride ⇌ H+ + Cl- + S-(2-Chloroacetyl)glutathione in the cytosol. Chloroacetyl chloride:glutathione R-transferase (EC 2.5.1.18), no gene assigned.
- GSH + TCE ⇌ H+ + Cl- + DCVG in the cytosol. Trichloroethene:glutathione R-transferase (EC 2.5.1.18), no gene assigned.
- GSH + 2-(S-Glutathionyl)acetyl chloride ⇌ H+ + Cl- + 2-(S-Glutathionyl)acetyl glutathione in the cytosol. 2-(S-Glutathionyl)acetyl chloride:glutathione R-transferase (EC 2.5.1.18), no gene assigned.
- GSH + 1,2-Dibromoethane ⇌ H+ + 2 HBr + Glutathione episulfonium ion in the cytosol. 1,2-Dibromoethane:glutathione R-transferase (EC 2.5.1.18), no gene assigned.
- GSH + 2-Bromoacetaldehyde ⇌ H+ + HBr + S-(Formylmethyl)glutathione in the cytosol. 2-Bromoacetaldehyde:glutathione R-transferase (EC 2.5.1.18), no gene assigned.